formaldehyde oxidation II (glutathione-dependent)

Organism: Shewanella oneidensis MR-1
Source: SONE211586Cyc 22.5 (computationally predicted pathway/genome database)

Reactions in order:
1. formaldehyde + glutathione => S-(hydroxymethyl)glutathione (EC 4.4.1.22; RXN-2961; spontaneous)
   enzyme: glutathione-dependent formaldehyde-activating enzyme GfaB, encoded by gfaB (SO_0081); located in cytosol
   enzyme: glutathione-dependent formaldehyde-activating enzyme GfaA, encoded by gfaA (SO_0883)
2. S-(hydroxymethyl)glutathione + NAD(P)+ => S-formylglutathione + NAD(P)H + H+ (EC 1.1.1.284; RXN-2962)
   enzyme: S-(hydroxymethyl)glutathione dehydrogenase FrmA, encoded by frmA (SO_2054); located in cytosol
3. S-formylglutathione + H2O => H+ + formate + glutathione (EC 3.1.2.12; S-FORMYLGLUTATHIONE-HYDROLASE-RXN)
   enzyme: S-formylglutathione hydrolase FrmB, encoded by frmB (SO_2055)

Genes (4): gfaB, gfaA, frmA, frmB

Identifier: PWY-1801
Synonyms: formaldehyde oxidation II (GSH-dependent)
Pathway class: Formaldehyde Oxidation
Linked pathways: formate -> formate oxidation to CO2
Evidence: computational
